Acetoin degradation in Rothia amarae

Class: Ketone degradation. Proteins placed by automatic annotation (unreviewed entries).

Other members. Genes: IDM48_02610 (A0A7H2BMN8)
